# Photosynthesis > photophosphorylation > chlororespiration > NADH dehydrogenase-like (NDH) complex > assembly and maintenance > assembly factor (CRR3)

Organism: Digitaria exilis
Source: MapMan bin assignment (PLAZA 5.0)

Genes assigned to this bin (2):
- Dexi2A01G0014580
- Dexi2B01G0013560

Identifier: 1.1.8.1.6.4
Parent bin: Photosynthesis > photophosphorylation > chlororespiration > NADH dehydrogenase-like (NDH) complex > assembly and maintenance
